One subsystem of EMBL GEMs Thalassobacter stenotrophicus CECT 5294, a genome-scale metabolic model of Thalassobacter stenotrophicus CECT 5294: 16 reactions and 8 genes.
The model file names no subsystems; reactions are grouped by the subsystem or pathway that their identifiers have in BiGG, VMH, KEGG or MetaCyc, so a group may be only a fragment of its pathway.

1. Lysine oxygenase, EC 1.13.12.2
   L-Lysine + O2 => CO2 + H+ + H2O + 5-Aminopentanamide  (cytosol)

2. APENTAMAH, EC 3.5.1.30
   H2O + 5-Aminopentanamide => 5-Aminopentanoate + Ammonia  (cytosol)

3. 5-aminopentanoate:2-oxoglutarate aminotransferase, EC 2.6.1.48
   2-Oxoglutarate + 5-Aminopentanoate <=> L-Glutamate + 5-Oxopentanoate  (cytosol)

4. 2 aminoadipate transaminase, EC 2.6.1.39
   L-Glutamate + 2 Oxoadipate <=> 2-Oxoglutarate + L 2 Aminoadipate  (cytosol)

5. Glutarate-semialdehyde:NAD+ oxidoreductase, EC 1.2.1.20
   H2O + Nicotinamide adenine dinucleotide + 5-Oxopentanoate => 2 H+ + Nicotinamide adenine dinucleotide - reduced + Glutarate  (cytosol)
   Genes: WP_038006922.1 or WP_058124610.1

6. Glutaryl-CoA synthetase, EC 6.2.1.6
   ATP + Coenzyme A + Glutarate => ADP + Phosphate + Glutaryl-CoA  (cytosol)
   Genes: WP_038005696.1

7. Glutaryl-CoA dehydrogenase (citosol), EC 1.3.99.7
   Flavin adenine dinucleotide oxidized + H+ + Glutaryl-CoA => Crotonoyl-CoA + CO2 + Flavin adenine dinucleotide reduced  (cytosol)
   Genes: WP_058123756.1

8. Lysine racemase, EC 5.1.1.9
   L-Lysine <=> D-Lysine  (cytosol)

9. D Lysinepyruvate aminotransferase
   Pyruvate + D-Lysine <=> D-Alanine + 6-Amino-2-oxohexanoate  (cytosol)

10. PPD2CSPp spontaneous cyclization reaction
   6-Amino-2-oxohexanoate <=> H2O + Delta1-Piperideine-2-carboxylate  (cytosol)

11. L PipecolateNADP 2 oxidoreductase, EC 1.5.1.21
   H+ + Nicotinamide adenine dinucleotide phosphate - reduced + Delta1-Piperideine-2-carboxylate => Nicotinamide adenine dinucleotide phosphate + L-Pipecolate  (cytosol)
   Genes: WP_058122705.1

12. L Pipecolateoxygen 1 6 oxidoreductase, EC 1.5.3.7
   O2 + L-Pipecolate => H+ + Hydrogen peroxide + 2,3,4,5-Tetrahydropyridine-2-carboxylate  (cytosol)
   Genes: WP_082645036.1

13. AAPSAS, EC 1.2.1.31, 1.4.1.18
   H+ + H2O + 2,3,4,5-Tetrahydropyridine-2-carboxylate <=> L 2 Aminoadipate 6 semialdehyde  (cytosol)

14. L-aminoadipate-semialdehyde dehydrogenase (NADH), EC 1.2.1.31
   H2O + Nicotinamide adenine dinucleotide + L 2 Aminoadipate 6 semialdehyde => 2 H+ + Nicotinamide adenine dinucleotide - reduced + L 2 Aminoadipate  (cytosol)

15. 2 Oxoadipatelipoamde 2 oxidoreductase decarboxylating and acceptor succinylating, EC 1.2.4.2
   H+ + 2 Oxoadipate + Lipoamide => CO2 + S-Glutaryldihydrolipoamide  (cytosol)
   Genes: WP_058122887.1

16. Glutaryl CoAdihydrolipoamide S succinyltransferase, EC 2.3.1.61
   Coenzyme A + S-Glutaryldihydrolipoamide => Dihydrolipoamide + Glutaryl-CoA  (cytosol)
   Genes: WP_038005698.1

Subsystem: Lysine metabolism